Bradi4g34157 targets
Brachypodium distachyon, PlantRegMap

Method: promoter motif matches that lie in conserved elements or pass the FunTFBS conservation filter

Targets with a functional binding site (FunTFBS) (9):
Bradi1g36330 Bradi1g48220 Bradi2g00511 Bradi2g42858 Bradi3g04227 Bradi3g39886 Bradi3g40596 Bradi4g28680 Bradi4g28690

Targets with a motif in a conserved element (36):
Bradi1g01840 Bradi1g05739 Bradi1g05742 Bradi1g12230 Bradi1g19860 Bradi1g19870 Bradi1g21903 Bradi1g23390 Bradi1g35510 Bradi1g52000 Bradi1g52187 Bradi1g56651 Bradi1g77080 Bradi1g78086 Bradi2g11040 Bradi2g38895 Bradi2g45130 Bradi2g49567 Bradi2g51830 Bradi2g53150 Bradi2g59083 Bradi3g02612 Bradi3g02786 Bradi3g36544 Bradi3g40679
Bradi3g41211 Bradi3g52790 Bradi4g01610 Bradi4g11180 Bradi4g28230 Bradi4g32200 Bradi4g39060 Bradi5g09704 Bradi5g12375 Bradi5g15587 Bradi5g27467
